Thiamine metabolism in unclassified Muribaculaceae (metagenomic species pangenome msp_0525)
Subsystem of Gut microbiome atlas model msp_0525, a genome-scale metabolic model of unclassified Muribaculaceae (metagenomic species pangenome msp_0525). It holds 10 reactions.
The model file names no subsystems; reactions are grouped by the subsystem or pathway that their identifiers have in BiGG, VMH, KEGG or MetaCyc, so a group may be only a fragment of its pathway.

- ATP + Toxopyrimidine → ADP + 4-Amino-5-phosphomethyl-2-methylpyrimidine in the cytosol. ATP:4-amino-5-hydroxymethyl-2-methylpyrimidine 5-phosphotransferase (EC 2.7.1.49), no gene assigned.
- ATP + 4-Amino-5-phosphomethyl-2-methylpyrimidine ⇌ ADP + 4-Amino-2-methyl-5-diphosphomethylpyrimidine in the cytosol. ATP:4-amino-2-methyl-5-phosphomethylpyrimidine phosphotransferase (EC 2.7.4.7), no gene assigned.
- H+ + 4-Methyl-5--2-phosphoethyl-thiazole + 4-Amino-2-methyl-5-diphosphomethylpyrimidine ⇌ PPi + Thiamine phosphate in the cytosol. 2-Methyl-4-amino-5-hydroxymethylpyrimidine-diphosphate:4-methyl-5- (EC 2.5.1.3), no gene assigned.
- ATP + Thiamine phosphate ⇌ ADP + TPP in the cytosol. ATP:thiamin-phosphate phosphotransferase (EC 2.7.4.16), no gene assigned.
- H2O + TPP → Phosphate + H+ + Thiamine phosphate in the cytosol. Thiamin diphosphate phosphohydrolase (EC 3.6.1.15), no gene assigned.
- H2O + Thiamine phosphate → Phosphate + H+ + Thiamin in the cytosol. thiamin phosphatase, extracellular (EC 3.1.3.-, 3.1.3.2), no gene assigned.
- ATP + Thiamin → AMP + TPP in the cytosol. ATP:thiamin pyrophosphotransferase (EC 2.7.6.2), no gene assigned.
- ATP + TPP ⇌ ADP + Thiamin triphosphate in the cytosol. ATP:thiamin pyrophosphotransferase (EC 2.7.4.15, 2.7.6.2), no gene assigned.
- ATP + 4-Methyl-5--2-hydroxyethyl-thiazole → ADP + 4-Methyl-5--2-phosphoethyl-thiazole in the cytosol. ATP:4-methyl-5-(2-hydroxyethyl)-thiazole 2-phosphotransferase (EC 2.7.1.50), no gene assigned.
- Pyruvate + H+ + Glyceraldehyde3-phosphate → CO2 + 1-deoxy-D-xylulose5-phosphate in the cytosol. 1-Deoxy-D-xylulose-5-phosphate pyruvate-lyase (carboxylating) (EC 2.2.1.7), no gene assigned.